Exchange and demand reactions in Hyphomonas atlantica 22II1 22F38
Subsystem of EMBL GEMs Hyphomonas atlantica 22II1 22F38, a genome-scale metabolic model of Hyphomonas atlantica 22II1 22F38. It holds 143 reactions.

Boundary reactions, extracellular space, both ways: H2O; H+; 2-Phosphoglycolate; L-Leucine; 3-Methylbutanoic acid; L-Alanine; Chloride; 5-Dehydro-D-gluconate; Dextrin; Acetaldehyde; Acetate; Choline; Phosphate; Adenosine; Ammonium; L-Malate; L-Cysteine; D-Alanine; Glycine; Allantoin; D Arabinose; Fe3+; L-Lysine; L-Aspartate; Arsenite; Arsenate; Potassium; L-Proline; Methanol; Butyrate (n-C4:0); Benzoate; Calcium; Cellulose (n=6 repeating units); Citrate; Magnesium; Mn2+; Co2+; Zinc; Succinate; Formate; Oxalate; CO2; Coniferol; P-Cresol; Cytosine; Cu2+; Cu+; O2; L-Glutamate; Cytidine; Diacetyl; Deoxyadenosine; Decanoate (n-C10:0); Deoxycytidine; 2-Dehydro-3-deoxy-D-gluconate; D-Serine; Deoxyuridine; 1-deoxy-D-xylulose; D-Galacturonate; Ethanolamine; Ethanol; H2; Fe2+; Enterochelin; Fe-enterobactin; Folate; D-Fructose; Fumarate; Sn-Glycero-3-phosphocholine; Sn-Glycero-3-phosphoethanolamine; Glycerophosphoglycerol; D-Galactose; D-Gluconate; D-Glucuronate; Beta-1,3/1,4-glucan (Barley, n=6, Glc beta1->3,4 Glc); Beta-1,3/1,4-glucan (Barley, n=4, Glc beta1->3,4 Glc); Glycine betaine; Glycolate; Glycerol; 4-Amino-4-deoxy-L-arabinose modified core oligosaccharide lipid A (G. metallireducens, variant 2); Guanine; Hydrogen sulfide; L-Histidine; 4-Hydroxyphenylacetate; 3-(3-hydroxy-phenyl)propionate; Hypoxanthine; Taurine; Isobutyrate; L-Idonate; L-Isoleucine; KDO(2)-lipid IV(A); Lactose; Laminaribiose; Laminarin (n=30 repeat units, beta -1,3 glc); Maltoheptaose; D-Mannose 6-phosphate; Two linked disacharide pentapeptide murein units (uncrosslinked, middle of chain); Two disacharide linked murein units, pentapeptide crosslinked tetrapeptide (A2pm->D-ala) (middle of chain); Three disacharide linked murein units (pentapeptide crosslinked tetrapeptide (A2pm->D-ala) tetrapeptide corsslinked tetrapeptide (A2pm->D-ala)) (middle of chain); Two disacharide linked murein units, tetrapeptide corsslinked tetrapeptide (A2pm->D-ala) (middle of chain); Three disacharide linked murein units (tetrapeptide crosslinked tetrapeptide (A2pm->D-ala) & tetrapeptide corsslinked tetrapeptide (A2pm->D-ala)) (middle of chain); Two linked disacharide pentapeptide and tetrapeptide murein units (uncrosslinked, middle of chain); Two linked disacharide tetrapeptide murein units (uncrosslinked, middle of chain); Two linked disacharide tetrapeptide and tripeptide murein units (uncrosslinked, middle of chain); Two linked disacharide pentapeptide and tripeptide murein units (uncrosslinked, middle of chain); NMN; Nitrite; N Ribosylnicotinamide C11H15N2O5; Nitrate; Uridine; Undecaprenyl diphosphate galactose-rhamnose-mannose-abequose-acetyl; Octanoate (n-C8:0); Phthiocerol dimycocerosate A (Mtb); Propionate (n-C3:0); L-Prolinylglycine; Pyruvate; Sulfate; L-Valine; Spermidine; D-Sorbitol; Sulfite; Sulfur; Sucrose; D-tartrate; Thymidine; Toluene; Trehalose; Thiosulfate; Undecaprenyl phosphate; Uracil; Vanillin; Xylan (12 backbone units, 3 glcur side chain); Xylan (4 backbone units, 1 glcur side chain); Xylan (8 backbone units, 2 glcur side chain); Xylotriose; Xylobiose.

Boundary reactions, cytosol, leaves the system: P-Cresol; 4-Hydroxy-benzyl alcohol; 5'-deoxyribose; Aminoacetaldehyde; Heme O; Lipoate (protein bound); Siroheme.